EMBL GEMs Bacillus mannanilyticus JCM 10596: Oxidative Phosphorylation
Organism: Bacillus mannanilyticus JCM 10596
9 reactions and 13 genes.
The model file names no subsystems; reactions are grouped by the subsystem or pathway that their identifiers have in BiGG, VMH, KEGG or MetaCyc, so a group may be only a fragment of its pathway.

reaction | equation | compartment | EC | gene rule | PMID
NADH dehydrogenase (ubiquinone-8 ) | H+ + NADH + Ubiquinone-8 → NAD+ + Ubiquinol-8 | cytosol | - | WP_025025739.1 | -
NADPH Quinone Reductase (Ubiquinone-8) | H+ + NADPH + Ubiquinone-8 → NADP+ + Ubiquinol-8 | cytosol | - | WP_025027472.1 or WP_025027982.1 | -
NADPH Quinone Reductase (Menaquinone-8) | H+ + Menaquinone 8 + NADPH → Menaquinol 8 + NADP+ | cytosol | - | WP_025027982.1 | -
Nitrite Reductase (NADH) | 5 H+ + 3 NADH + Nitrite → 2 H2O + 3 NAD+ + Ammonium | cytosol | 1.7.1.4 | WP_025025445.1 and WP_025025446.1 | -
Pyruvate oxidase | H2O + Pyruvate + Ubiquinone-8 → Acetate + CO2 + Ubiquinol-8 | cytosol | - | WP_025028616.1 | -
QRr | H+ + NADPH + Ubiquinone → NADP+ + Ubiquinol | cytosol | - | WP_025027472.1 | -
Succinate dehydrogenase (irreversible) | Ubiquinone-8 + Succinate → Fumarate + Ubiquinol-8 | cytosol | - | - | -
Thioredoxin reductase (NADPH) | H+ + NADPH + Oxidized thioredoxin → NADP+ + Reduced thioredoxin | cytosol | 1.8.1.9 | WP_025025567.1 or WP_025026433.1 or WP_025027584.1 or WP_025027871.1 or WP_025027956.1 or WP_025028620.1 or WP_081791940.1 | -
Trithionate Reductase | Ubiquinol-8 [cytosol] + Trithionate [extracellular space] → 4 H+ [cytosol] + Ubiquinone-8 [cytosol] + Sulfite [extracellular space] + Thiosulfate [extracellular space] | several | - | - | -

Genes: WP_025025739.1, WP_025027472.1, WP_025027982.1, WP_025025445.1, WP_025025446.1, WP_025028616.1, WP_025025567.1, WP_025026433.1, WP_025027584.1, WP_025027871.1, WP_025027956.1, WP_025028620.1, WP_081791940.1